# Vesicle trafficking > Golgi-ER retrograde trafficking > vesicle tethering > DSL1 tethering complex > component MAG2

Organism: Glycine max
Source: MapMan bin assignment (PLAZA 5.0)

Genes assigned to this bin (4):
LOC100800131 LOC100817178 LOC100818068 LOC100793116

Identifier: 22.2.3.2.1
Parent bin: Vesicle trafficking > Golgi-ER retrograde trafficking > vesicle tethering > DSL1 tethering complex
